Organism: Olea europaea
Source: MapMan bin assignment (PLAZA 5.0)

Subgroup 1 (2):
Oeu059528.1, Oeu059529.1

Subgroup 2 (1):
Oeu057583.1

MapMan bin: External stimuli response > pathogen > defense mechanisms > defensin activities
Identifier: 26.9.3.2
Parent bin: External stimuli response > pathogen > defense mechanisms
Child terms with annotated genes: External stimuli response > pathogen > defense mechanisms > defensin activities > defensin (PDF2) (2); External stimuli response > pathogen > defense mechanisms > defensin activities > defensin (PDF3) (1)
